Organism: Citrus clementina
Source: MapMan bin assignment (PLAZA 5.0)

Cytosolic (23):
- LOC18044197 (triosephosphate isomerase, cytosolic)
- LOC18031254 (phosphoglycerate kinase, cytosolic)
- LOC18050950 (pyrophosphate--fructose 6-phosphate 1-phosphotransferase subunit beta)
- LOC18055034 (ATP-dependent 6-phosphofructokinase 6)
- LOC18035854 (ATP-dependent 6-phosphofructokinase 6)
- LOC18054254 (NADP-dependent glyceraldehyde-3-phosphate dehydrogenase)
- LOC18049151 (glyceraldehyde-3-phosphate dehydrogenase GAPC1, cytosolic)
- LOC18054367 (fructose-bisphosphate aldolase, cytoplasmic isozyme 1)
- LOC18056149 (ATP-dependent 6-phosphofructokinase 3)
- LOC18044762 (glyceraldehyde-3-phosphate dehydrogenase, cytosolic)
- Ciclev10020727m.g
- LOC18050936 (pyrophosphate--fructose 6-phosphate 1-phosphotransferase subunit beta)
- LOC18040008 (fructose-bisphosphate aldolase 6, cytosolic)
- LOC18033672 (cytosolic enolase 3)
- LOC18042840 (pyrophosphate--fructose 6-phosphate 1-phosphotransferase subunit alpha)
- LOC18031386 (ATP-dependent 6-phosphofructokinase 4, chloroplastic)
- LOC18050940 (pyrophosphate--fructose 6-phosphate 1-phosphotransferase subunit beta)
- LOC18050485 (probable pyruvate kinase, cytosolic isozyme)
- LOC18050597 (pyruvate kinase, cytosolic isozyme)
- LOC18042904 (phosphoglycerate mutase-like protein AT74)
- LOC18033924 (triosephosphate isomerase, cytosolic)
- LOC18053747 (NADP-dependent glyceraldehyde-3-phosphate dehydrogenase)
- LOC18046239 (pyruvate kinase, cytosolic isozyme)

Methylglyoxal degradation (9):
- LOC18048786 (hydroxyacylglutathione hydrolase 2, mitochondrial)
- LOC18055942 (probable lactoylglutathione lyase, chloroplastic)
- LOC18034951 (lactoylglutathione lyase)
- LOC18044727 (hydroxyacylglutathione hydrolase cytoplasmic)
- LOC18055338 (probable lactoylglutathione lyase, chloroplastic)
- LOC18050758 (lactoylglutathione lyase GLX1)
- LOC18050757 (putative lactoylglutathione lyase)
- LOC18039896 (protein DJ-1 homolog D)
- LOC18038646 (D-lactate dehydrogenase [cytochrome], mitochondrial)

MapMan bin: Cellular respiration > glycolysis
Identifier: 2.1
Parent bin: Cellular respiration
Child terms with annotated genes: Cellular respiration > glycolysis > cytosolic glycolysis (23); Cellular respiration > glycolysis > methylglyoxal degradation (9)
